A KEGG organism pathway
Organism: Bordetella trematum (Prokaryotes > Bacteria > Betaproteobacteria > Bordetella)
Genes are placed on KEGG's reference pathway by orthology. The organism may not use every step.
Only part of this genome's gene assignments is listed here.

Reaction sequence 1
1) Sedoheptulose 7-phosphate <=> D-glycero-beta-D-manno-Heptose 7-phosphate (R05645, EC 5.3.1.28). Catalysed by D-sedoheptulose 7-phosphate isomerase: gmhA (SAMEA390648700875).
2) D-glycero-beta-D-manno-Heptose 7-phosphate => D-glycero-beta-D-manno-Heptose 1,7-bisphosphate. ATP + D-glycero-beta-D-manno-Heptose 7-phosphate <=> ADP + D-glycero-beta-D-manno-Heptose 1,7-bisphosphate (R05646, EC 2.7.1.167). Catalysed by D-glycero-beta-D-manno-heptose-7-phosphate kinase: hldE' (SAMEA390648703841).
3) D-glycero-beta-D-manno-Heptose 1,7-bisphosphate => D-glycero-beta-D-manno-Heptose 1-phosphate. D-glycero-beta-D-manno-Heptose 1,7-bisphosphate + H2O <=> D-glycero-beta-D-manno-Heptose 1-phosphate + Orthophosphate (R05647, EC 3.1.3.82). Catalysed by D-glycero-D-manno-heptose 1,7-bisphosphate phosphatase: gmhB (SAMEA390648700463).
4) D-glycero-beta-D-manno-Heptose 1-phosphate => ADP-D-glycero-beta-D-manno-heptose. ATP + D-glycero-beta-D-manno-Heptose 1-phosphate <=> Diphosphate + ADP-D-glycero-beta-D-manno-heptose (R05644, EC 2.7.7.70). Catalysed by D-glycero-beta-D-manno-heptose 1-phosphate adenylyltransferase: aut (SAMEA390648700822).
5) ADP-D-glycero-beta-D-manno-heptose <=> ADP-L-glycero-beta-D-manno-heptose (R05176, EC 5.1.3.20). Catalysed by ADP-L-glycero-D-manno-heptose 6-epimerase: hldD (SAMEA390648703840).

Reaction sequence 2
1) UDP-N-acetyl-alpha-D-glucosamine => UDP-N-acetyl-2-amino-2-deoxy-D-glucuronate. UDP-N-acetyl-alpha-D-glucosamine + 2 NAD+ + H2O <=> UDP-N-acetyl-2-amino-2-deoxy-D-glucuronate + 2 NADH + 2 H+ (R00421, EC 1.1.1.136). Catalysed by UDP-N-acetyl-D-glucosamine/UDP-N-acetyl-D-galactosamine dehydrogenase: wbpO (SAMEA390648701801).
2) UDP-N-acetyl-2-amino-2-deoxy-D-glucuronate => UDP-2-acetamido-2-deoxy-alpha-D-ribo-hex-3-uluronate. UDP-N-acetyl-2-amino-2-deoxy-D-glucuronate + NAD+ <=> UDP-2-acetamido-2-deoxy-alpha-D-ribo-hex-3-uluronate + NADH + H+ (R10140, EC 1.1.1.335). Catalysed by UDP-N-acetyl-2-amino-2-deoxyglucuronate dehydrogenase: bplA (SAMEA390648701342).
3) UDP-2-acetamido-2-deoxy-alpha-D-ribo-hex-3-uluronate => UDP-2-acetamido-3-amino-2,3-dideoxy-alpha-D-glucuronate. UDP-2-acetamido-2-deoxy-alpha-D-ribo-hex-3-uluronate + L-Glutamate <=> UDP-2-acetamido-3-amino-2,3-dideoxy-alpha-D-glucuronate + 2-Oxoglutarate (R10141, EC 2.6.1.98). Catalysed by UDP-2-acetamido-2-deoxy-ribo-hexuluronate aminotransferase: wlbC (SAMEA390648701340).
4) UDP-2-acetamido-3-amino-2,3-dideoxy-alpha-D-glucuronate => UDP-2,3-diacetamido-2,3-dideoxy-alpha-D-glucuronate. Acetyl-CoA + UDP-2-acetamido-3-amino-2,3-dideoxy-alpha-D-glucuronate <=> CoA + UDP-2,3-diacetamido-2,3-dideoxy-alpha-D-glucuronate (R10100, EC 2.3.1.201). Catalysed by UDP-2-acetamido-3-amino-2,3-dideoxy-glucuronate N-acetyltransferase: bplB (SAMEA390648701341).
5) UDP-2,3-diacetamido-2,3-dideoxy-alpha-D-glucuronate <=> UDP-2,3-diacetamido-2,3-dideoxy-alpha-D-mannuronate (R09600, EC 5.1.3.23). Catalysed by UDP-GlcNAc3NAcA epimerase: wlbD (SAMEA390648701339).

Reaction sequence 3
1) D-Ribulose 5-phosphate <=> D-Arabinose 5-phosphate. D-Arabinose 5-phosphate <=> D-Ribulose 5-phosphate (R01530, EC 5.3.1.13). Catalysed by arabinose-5-phosphate isomerase: kdsD (SAMEA390648700862).
2) D-Arabinose 5-phosphate => 3-Deoxy-D-manno-octulosonate 8-phosphate. 3-Deoxy-D-manno-octulosonate 8-phosphate + Orthophosphate <=> Phosphoenolpyruvate + D-Arabinose 5-phosphate + H2O (R03254, EC 2.5.1.55). Catalysed by 2-dehydro-3-deoxyphosphooctonate aldolase (KDO 8-P synthase): kdsA (SAMEA390648700503).
3) 3-Deoxy-D-manno-octulosonate 8-phosphate => 3-Deoxy-D-manno-octulosonate. 3-Deoxy-D-manno-octulosonate 8-phosphate + H2O <=> 3-Deoxy-D-manno-octulosonate + Orthophosphate (R03350, EC 3.1.3.45). Catalysed by 3-deoxy-D-manno-octulosonate 8-phosphate phosphatase (KDO 8-P phosphatase): kdsC (SAMEA390648700863).
4) 3-Deoxy-D-manno-octulosonate => CMP-3-deoxy-D-manno-octulosonate. CTP + 3-Deoxy-D-manno-octulosonate <=> Diphosphate + CMP-3-deoxy-D-manno-octulosonate (R03351, EC 2.7.7.38). Catalysed by 3-deoxy-manno-octulosonate cytidylyltransferase (CMP-KDO synthetase): kdsB (SAMEA390648703642).

Reaction sequence 4
1) UDP-N-acetyl-alpha-D-glucosamine => UDP-N-acetyl-2-amino-2-deoxy-D-glucuronate. Reaction R00421 (wbpO), as in step 1 of reaction sequence 2.
2) UDP-N-acetyl-2-amino-2-deoxy-D-glucuronate <=> UDP-N-acetyl-D-galactosaminuronic acid (R08706, EC 5.1.3.45). Catalysed by UDP-N-acetylglucosamine/UDP-N-acetyl-alpha-D-glucosaminouronate 4-epimerase: wbpP (SAMEA390648701802).
3) From the substrate of step 1: UDP-N-acetyl-alpha-D-glucosamine <=> UDP-N-acetyl-D-galactosamine (R00418, EC 5.1.3.7). Catalysed by UDP-N-acetylglucosamine/UDP-N-acetyl-alpha-D-glucosaminouronate 4-epimerase: wbpP.
4) UDP-N-acetyl-D-galactosamine => UDP-N-acetyl-D-galactosaminuronic acid. UDP-N-acetyl-D-galactosamine + 2 NAD+ + H2O <=> UDP-N-acetyl-D-galactosaminuronic acid + 2 NADH + 2 H+ (R06894, EC 1.1.1.-). Catalysed by UDP-N-acetyl-D-glucosamine/UDP-N-acetyl-D-galactosamine dehydrogenase: wbpO.

Reaction sequence 5 (genes listed for only part of it)
1) D-Glucose 1-phosphate => dTDP-glucose. dTTP + D-Glucose 1-phosphate <=> Diphosphate + dTDP-glucose (R02328, EC 2.7.7.24). Catalysed by glucose-1-phosphate thymidylyltransferase: rfbA (SAMEA390648701364).
2) dTDP-glucose => dTDP-4-oxo-6-deoxy-D-glucose. dTDP-glucose <=> dTDP-4-oxo-6-deoxy-D-glucose + H2O (R06513, EC 4.2.1.46). Catalysed by dTDP-glucose 4,6-dehydratase: rfbB (SAMEA390648701361).
3) dTDP-4-oxo-6-deoxy-D-glucose <=> dTDP-4-dehydro-beta-L-rhamnose (R06514, EC 5.1.3.13). Catalysed by dTDP-4-dehydrorhamnose 3,5-epimerase: rfbC (SAMEA390648701365).
4) dTDP-4-dehydro-beta-L-rhamnose => dTDP-L-rhamnose. Reaction R02777.

Reaction sequence 6 (genes listed for only part of it)
1) UDP-N-acetyl-alpha-D-glucosamine => UDP-2-acetamido-2,6-dideoxy-beta-L-arabino-hexos-4-ulose. UDP-N-acetyl-alpha-D-glucosamine <=> UDP-2-acetamido-2,6-dideoxy-beta-L-arabino-hexos-4-ulose + H2O (R09697, EC 4.2.1.115). Catalysed by UDP-N-acetylglucosamine 4,6-dehydratase: capD (SAMEA390648700510).
2) UDP-2-acetamido-2,6-dideoxy-beta-L-arabino-hexos-4-ulose => UDP-4-amino-4,6-dideoxy-N-acetyl-beta-L-altrosamine. Reaction R09825.
3) UDP-4-amino-4,6-dideoxy-N-acetyl-beta-L-altrosamine => UDP-2,4-bis(acetamido)-2,4,6-trideoxy-beta-L-altropyranose. Reaction R09842.
4) UDP-2,4-bis(acetamido)-2,4,6-trideoxy-beta-L-altropyranose => 2,4-Bis(acetamido)-2,4,6-trideoxy-beta-L-altropyranose. UDP-2,4-bis(acetamido)-2,4,6-trideoxy-beta-L-altropyranose + H2O <=> 2,4-Bis(acetamido)-2,4,6-trideoxy-beta-L-altropyranose + UDP (R09834, EC 3.6.1.57). Catalysed by UDP-2,4-diacetamido-2,4,6-trideoxy-beta-L-altropyranose hydrolase: murG2 (SAMEA390648700507).
5) 2,4-Bis(acetamido)-2,4,6-trideoxy-beta-L-altropyranose => Pseudaminic acid. Reaction R09841.
6) Pseudaminic acid => CMP-pseudaminic acid. Pseudaminic acid + CTP <=> CMP-pseudaminic acid + Diphosphate (R09843, EC 2.7.7.81). Catalysed by pseudaminic acid cytidylyltransferase: neuA (SAMEA390648700508).

Reaction sequence 7 (genes listed for only part of it)
1) Sedoheptulose 7-phosphate <=> D-glycero-alpha-D-manno-Heptose 7-phosphate (R09769, EC 5.3.1.28). Catalysed by D-sedoheptulose 7-phosphate isomerase: gmhA.
2) D-glycero-alpha-D-manno-Heptose 7-phosphate => D-glycero-alpha-D-manno-Heptose 1,7-bisphosphate. Reaction R09770.
3) D-glycero-alpha-D-manno-Heptose 1,7-bisphosphate => D-glycero-alpha-D-manno-Heptose 1-phosphate. D-glycero-alpha-D-manno-Heptose 1,7-bisphosphate + H2O <=> D-glycero-alpha-D-manno-Heptose 1-phosphate + Orthophosphate (R09771, EC 3.1.3.83). Catalysed by D-glycero-D-manno-heptose 1,7-bisphosphate phosphatase: gmhB.
4) D-glycero-alpha-D-manno-Heptose 1-phosphate => GDP-D-glycero-alpha-D-manno-heptose. Reaction R09772.

Further reactions
UDP-N-acetyl-alpha-D-glucosamine => UDP-2-acetamido-4-dehydro-2,6-dideoxyglucose. UDP-N-acetyl-alpha-D-glucosamine <=> UDP-2-acetamido-4-dehydro-2,6-dideoxyglucose + H2O (R10266, EC 4.2.1.135). Catalysed by UDP-N-acetylglucosamine 4,6-dehydratase: wlbL (SAMEA390648701338).
UDP-glucose => UDP-glucuronate. UDP-glucose + H2O + 2 NAD+ <=> UDP-glucuronate + 2 NADH + 2 H+ (R00286, EC 1.1.1.22). Catalysed by UDPglucose 6-dehydrogenase: rkpK (SAMEA390648701027).
CDP-4-dehydro-6-deoxy-D-glucose => CDP-4-dehydro-3,6-dideoxy-D-glucose. CDP-4-dehydro-3,6-dideoxy-D-glucose + NAD+ + H2O <=> CDP-4-dehydro-6-deoxy-D-glucose + NADH + H+ (R03391, EC 1.17.1.1). Catalysed by CDP-4-dehydro-6-deoxyglucose reductase, E3: ascD (SAMEA390648704052).
CDP-4-dehydro-6-deoxy-D-glucose => CDP-4-dehydro-3,6-dideoxy-D-glucose. CDP-4-dehydro-3,6-dideoxy-D-glucose + NADP+ + H2O <=> CDP-4-dehydro-6-deoxy-D-glucose + NADPH + H+ (R03392, EC 1.17.1.1). Catalysed by CDP-4-dehydro-6-deoxyglucose reductase, E3: ascD.
D-Mannose 1-phosphate <=> GDP-mannose. GTP + D-Mannose 1-phosphate <=> Diphosphate + GDP-mannose (R00885, EC 2.7.7.13). Catalysed by mannose-1-phosphate guanylyltransferase / mannose-6-phosphate isomerase: algA (SAMEA390648702451).
D-Glucose 1-phosphate <=> UDP-glucose. UTP + D-Glucose 1-phosphate <=> Diphosphate + UDP-glucose (R00289, EC 2.7.7.9). Catalysed by UTP--glucose-1-phosphate uridylyltransferase: gtaB (SAMEA390648700353).
N-Acetyl-alpha-D-glucosamine 1-phosphate => UDP-N-acetyl-alpha-D-glucosamine. UTP + N-Acetyl-alpha-D-glucosamine 1-phosphate <=> Diphosphate + UDP-N-acetyl-alpha-D-glucosamine (R00416, EC 2.7.7.23). Catalysed by bifunctional UDP-N-acetylglucosamine pyrophosphorylase / glucosamine-1-phosphate N-acetyltransferase: glmU (SAMEA390648701029).

Name of this pathway: O-Antigen nucleotide sugar biosynthesis - Bordetella trematum
KEGG pathway btrm00541
Class: Metabolism > Glycan biosynthesis and metabolism

Modules complete in this genome
CMP-KDO biosynthesis, ribulose-5P => CMP-KDO (M00063)
ADP-LDmanHep biosynthesis, sedoheptulose-7P => ADP-LDmanHep (M00064)
UDP-GalNAcA biosynthesis, UDP-GlcNAc => UDP-GalNAcA (M01036)
UDP-ManNAc3NAcA biosynthesis, UDP-GlcNAc => UDP-ManNAc3NAcA (M01035)
